Carbon fixation in photosynthetic organisms - Cryptococcus bacillisporus
KEGG pathway cbas00710
Organism: Cryptococcus bacillisporus (Eukaryotes > Fungi > Basidiomycetes > Tremellomycetes)
The steps and any description are KEGG's general ones. This genome's genes are matched to them by orthology.
Class: Metabolism > Energy metabolism

[Reductive pentose phosphate cycle (Calvin cycle) (module M00165, partly present)]
1. CO2 + D-Ribulose 1,5-bisphosphate => 3-Phospho-D-glycerate. Reaction R00024. No gene is listed for this step.
2. 3-Phospho-D-glycerate => 3-Phospho-D-glyceroyl phosphate. ATP + 3-Phospho-D-glycerate <=> ADP + 3-Phospho-D-glyceroyl phosphate (R01512, EC 2.7.2.3). Catalysed by phosphoglycerate kinase: I312_104924 (91984969).
3. 3-Phospho-D-glyceroyl phosphate => D-Glyceraldehyde 3-phosphate. D-Glyceraldehyde 3-phosphate + Orthophosphate + NAD+ <=> 3-Phospho-D-glyceroyl phosphate + NADH + H+ (R01061, EC 1.2.1.12). Catalysed by glyceraldehyde 3-phosphate dehydrogenase (phosphorylating): I312_103985 (91984030), I312_106191 (91986234).
4. D-Glyceraldehyde 3-phosphate <=> Glycerone phosphate (R01015, EC 5.3.1.1). Catalysed by triosephosphate isomerase (TIM): I312_104672 (91984717).
5. D-Glyceraldehyde 3-phosphate + Glycerone phosphate => D-Fructose 1,6-bisphosphate. D-Fructose 1,6-bisphosphate <=> Glycerone phosphate + D-Glyceraldehyde 3-phosphate (R01068, EC 4.1.2.13). Catalysed by fructose-bisphosphate aldolase, class II: I312_101854 (91981902), I312_103031 (91983077).
6. D-Fructose 1,6-bisphosphate => D-Fructose 6-phosphate. D-Fructose 1,6-bisphosphate + H2O <=> D-Fructose 6-phosphate + Orthophosphate (R00762, EC 3.1.3.11). Catalysed by fructose-1,6-bisphosphatase I: I312_102432 (91982479).
7. D-Fructose 6-phosphate + D-Glyceraldehyde 3-phosphate <=> D-Erythrose 4-phosphate + D-Xylulose 5-phosphate (R01067, EC 2.2.1.1). Catalysed by transketolase: I312_100571 (91980619).
8. D-Erythrose 4-phosphate + Glycerone phosphate => Sedoheptulose 1,7-bisphosphate. Sedoheptulose 1,7-bisphosphate <=> Glycerone phosphate + D-Erythrose 4-phosphate (R01829, EC 4.1.2.13). Catalysed by fructose-bisphosphate aldolase, class II: I312_101854, I312_103031.
9. From the product of step 7: D-Erythrose 4-phosphate + D-Fructose 6-phosphate => Sedoheptulose 7-phosphate + D-Glyceraldehyde 3-phosphate. Sedoheptulose 7-phosphate + D-Glyceraldehyde 3-phosphate <=> D-Erythrose 4-phosphate + D-Fructose 6-phosphate (R08575, EC 2.2.1.2). Catalysed by transaldolase: I312_101563 (91981611), I312_105220 (91985265).
10. From the product of step 8: Sedoheptulose 1,7-bisphosphate => Sedoheptulose 7-phosphate. Reaction R01845. No gene is listed for this step.
11. Sedoheptulose 7-phosphate + D-Glyceraldehyde 3-phosphate <=> D-Ribose 5-phosphate + D-Xylulose 5-phosphate (R01641, EC 2.2.1.1). Catalysed by transketolase: I312_100571.
12. D-Ribose 5-phosphate <=> D-Ribulose 5-phosphate (R01056, EC 5.3.1.6). Catalysed by ribose 5-phosphate isomerase A: I312_103515 (91983560); ribose 5-phosphate isomerase B: I312_100885 (91980933).
13. From the product of step 11: D-Xylulose 5-phosphate => D-Ribulose 5-phosphate. D-Ribulose 5-phosphate <=> D-Xylulose 5-phosphate (R01529, EC 5.1.3.1). Catalysed by ribulose-phosphate 3-epimerase: I312_101035 (91981083).
14. D-Ribulose 5-phosphate => D-Ribulose 1,5-bisphosphate. Reaction R01523. No gene is listed for this step.

[C4-dicarboxylic acid cycle, phosphoenolpyruvate carboxykinase type (module M00170, partly present)]
1. Phosphoenolpyruvate => Oxaloacetate. Reaction R00345. No gene is listed for this step.
2. Oxaloacetate <=> L-Aspartate. L-Aspartate + 2-Oxoglutarate <=> Oxaloacetate + L-Glutamate (R00355, EC 2.6.1.1). Catalysed by aspartate aminotransferase, mitochondrial: I312_105943 (91985987), I312_106415 (91986458).
3. L-Aspartate <=> Oxaloacetate. Reaction R00355 (I312_105943, I312_106415), as in step 2 of module M00170.
4. Oxaloacetate => Phosphoenolpyruvate. ATP + Oxaloacetate <=> ADP + Phosphoenolpyruvate + CO2 (R00341, EC 4.1.1.49). Catalysed by phosphoenolpyruvate carboxykinase (ATP): I312_103179 (91983224).

[Further reactions]
Oxaloacetate => (S)-Malate. (S)-Malate + NAD+ <=> Oxaloacetate + NADH + H+ (R00342, EC 1.1.1.37). Catalysed by malate dehydrogenase: I312_105013 (91985058), I312_105047 (91985092).
Pyruvate <=> L-Alanine. L-Alanine + 2-Oxoglutarate <=> Pyruvate + L-Glutamate (R00258, EC 2.6.1.2). Catalysed by alanine transaminase: I312_104847 (91984892).
(S)-Malate <=> Pyruvate + CO2. (S)-Malate + NADP+ <=> Pyruvate + CO2 + NADPH + H+ (R00216, EC 1.1.1.40). Catalysed by malate dehydrogenase (oxaloacetate-decarboxylating)(NADP+): I312_106529 (91986572).
